Organism: Burkholderia singularis. Proteins placed by automatic annotation (unreviewed entries).

Member: anhydro-N-acetylmuramic acid kinase (EC 2.7.1.170). Genes: anmK (WS67_10510, A0A103E4K5)
  1,6-anhydro-N-acetyl-beta-muramate + ATP + H2O = N-acetyl-D-muramate 6-phosphate + ADP + H(+) [RHEA:24952]
Member: UDP-N-acetylmuramate L-alanyl-gamma-D-glutamyl-meso-2,6-diaminoheptanedioate ligase (EC 6.3.2.45). Genes: mpl (WS67_10175, A0A118DPD5)
  UDP-N-acetyl-alpha-D-muramate + L-alanyl-gamma-D-glutamyl-meso-2,6-diaminopimelate + ATP = UDP-N-acetyl-alpha-D-muramoyl-L-alanyl-gamma-D-glutamyl-meso-2,6-diaminopimelate + ADP + phosphate + H(+) [RHEA:29563]
Other members. Genes: nagZ (WS67_18925, A0A124P8H7)

Pathway: peptidoglycan recycling (cell wall biogenesis) in Burkholderia singularis.
